Target: A0A8I5ZXS9
Organism: Rattus norvegicus (translated from human by orthology)
Evidence: text mining, prediction, high-throughput screens or automatic expansion of pathway diagrams; not curated as such by hand
Identifier: A0A8I5ZXS9

Text-mined or predicted regulation:
1. Myc (Myc proto-oncogene protein) regulates transcription of A0A8I5ZXS9 [HTRIdb, RegNetwork, TRED, DoRothEA confidence D; PMID 18414489]
2. Runx1 regulates transcription of A0A8I5ZXS9 [ARACNe-GTEx, PAZAR, DoRothEA confidence D; PMID 20019798]
3. Transcription factors without a cited paper, each regulates transcription of A0A8I5ZXS9: Ets1, Fos, Tfap2c, Zfp263 [PAZAR, DoRothEA confidence D]